L-methionine biosynthesis via salvage pathway in Simiaoa sunii

Class: Amino-acid biosynthesis. Proteins placed by automatic annotation (unreviewed entries).

Sub-pathway: L-methionine from S-methyl-5-thio-alpha-D-ribose 1-phosphate
Step 1 of 6: S-methyl-5-thioribose-1-phosphate isomerase (EC 5.3.1.23). Genes: mtnA (H9Q77_11595, A0A7G9FT54)
  5-(methylsulfanyl)-alpha-D-ribose 1-phosphate = 5-(methylsulfanyl)-D-ribulose 1-phosphate [RHEA:19989]

Not placed at a step:
Other members. Genes: H9Q77_15545 (A0A7G9FV56)
